Lelliottia_amnigena_S20_bc20__testmultiplegenomes_RAST_fbamodel_SEED_model (TheMEMOLab/SalmonMicrobialGenomeAtlas_SMGA): genome-scale metabolic model of Lelliottia amnigena
File Lelliottia_amnigena_S20_bc20__testmultiplegenomes.RAST.fbamodel.sbml in the GitHub repository TheMEMOLab/SalmonMicrobialGenomeAtlas_SMGA.

The model has 1636 reactions, 1551 metabolites and 2580 genes. Metabolites by compartment: cytosol_0 1209, extracellular_0 342.
The model file names no subsystems; reactions are grouped by the subsystem or pathway that their identifiers have in BiGG, VMH, KEGG or MetaCyc, so a group may be only a fragment of its pathway.

Subsystems (reactions, genes):
- Reactions with no subsystem: 363, 572
- Transport: 220, 720
- Exchange and demand reactions: 174, 0
- Purine metabolism: 79, 147
- Pyrimidine metabolism: 75, 90
- Fatty acid biosynthesis: 35, 25
- Cysteine and methionine metabolism: 30, 67
- Arginine and proline metabolism: 28, 67
- Glycine, serine and threonine metabolism: 27, 79
- Porphyrin and chlorophyll metabolism: 22, 33
- Phenylalanine, tyrosine and tryptophan biosynthesis: 21, 41
- Glycolysis / Gluconeogenesis: 20, 86
- Pentose phosphate pathway: 20, 36
- Pentose and glucuronate interconversions: 19, 47
- Lipopolysaccharide biosynthesis: 19, 34
- Galactose metabolism: 18, 38
- Alanine, aspartate and glutamate metabolism: 18, 86
- Amino sugar and nucleotide sugar metabolism: 18, 29
- Nicotinate and nicotinamide metabolism: 17, 60
- Ubiquinone and other terpenoid-quinone biosynthesis: 17, 46
- Fatty acid elongation: 14, 18
- Histidine metabolism: 14, 36
- Pyruvate metabolism: 13, 49
- Fructose and mannose metabolism: 13, 21
- Folate biosynthesis: 13, 20
- Starch and sucrose metabolism: 13, 34
- Pantothenate and CoA biosynthesis: 13, 14
- Vitamin B6 metabolism: 12, 29
- Lysine biosynthesis: 12, 17
- Citrate cycle (TCA cycle): 11, 45
- Valine, leucine and isoleucine biosynthesis: 11, 28
- Terpenoid backbone biosynthesis: 11, 16
- Riboflavin metabolism: 10, 16
- Glyoxylate and dicarboxylate metabolism: 10, 53
- Fatty Acid Degradation: 9, 14
- Thiamine metabolism: 9, 21
- Propanoate metabolism: 8, 43
- Glutathione metabolism: 8, 31
- biotin biosynthesis I: 8, 8
- Methane metabolism: 7, 19
- Biotin metabolism: 7, 16
- Peptidoglycan biosynthesis: 7, 7
- superpathway of chorismate metabolism: 7, 15
- One carbon pool by folate: 7, 8
- Valine, leucine and isoleucine degradation: 7, 11
- Nitrogen metabolism: 6, 39
- Phenylalanine metabolism: 6, 47
- molybdenum cofactor biosynthesis: 6, 10
- Glycerophospholipid metabolism: 5, 12
- Streptomycin biosynthesis: 5, 8
- Ascorbate and aldarate metabolism: 5, 7
- Glycerolipid metabolism: 4, 17
- Sulfur metabolism: 4, 14
- enterobacterial common antigen biosynthesis: 4, 6
- Carbon fixation in photosynthetic organisms: 3, 12
- Butanoate metabolism: 3, 11
- Lysine degradation: 3, 6
- D-Glutamine and D-glutamate metabolism: 3, 6
- glycerol-3-phosphate to cytochrome bo oxidase electron transfer: 2, 11
- Taurine and hypotaurine metabolism: 2, 8
- Carbon fixation pathways in prokaryotes: 2, 7
- aerobic respiration I (cytochrome c): 2, 24
- Biosynthesis of siderophore group nonribosomal peptides: 2, 7
- Lipid A-core biosynthesis (E. coli K-12): 2, 8
- 2-deoxy-D-glucose 6-phosphate degradation: 2, 5
- Aminobenzoate degradation: 2, 7
- Lipoic acid metabolism: 2, 1
- adenosylcobalamin biosynthesis II (aerobic): 2, 3
- D-Alanine metabolism: 2, 7
- Tryptophan metabolism: 2, 5
- beta-Alanine metabolism: 2, 4
- long-chain fatty acid activation: 2, 6
- thiazole biosynthesis II (aerobic bacteria): 2, 4
- bis(guanylyl molybdenum cofactor) biosynthesis: 2, 1
- Phosphonate and phosphinate metabolism: 2, 7
- (aminomethyl)phosphonate degradation: 1, 2
- mixed acid fermentation: 1, 15
- glycerol degradation I: 1, 2
- superoxide radicals degradation: 1, 5
- TCA cycle VII (acetate-producers): 1, 1
- ATP biosynthesis: 1, 9
- superpathway of methylglyoxal degradation: 1, 4
- pyruvate to cytochrome bo oxidase electron transfer: 1, 4
- sedoheptulose bisphosphate bypass: 1, 1
- pentose phosphate pathway (oxidative branch) I: 1, 1
- methanogenesis from H2 and CO2: 1, 1
- S-adenosyl-L-methionine cycle I: 1, 1
- superpathway of (Kdo)2-lipid A biosynthesis: 1, 3
- spermine and spermidine degradation I: 1, 1
- sporopollenin precursors biosynthesis: 1, 6
- Cyanoamino acid metabolism: 1, 7
- ketogluconate metabolism: 1, 1
- L-lysine biosynthesis I: 1, 2
- superpathway of phospholipid biosynthesis I (bacteria): 1, 5
- glucose and glucose-1-phosphate degradation: 1, 3
- Butirosin and neomycin biosynthesis: 1, 1
- rubber biosynthesis: 1, 2
- glycerol degradation V: 1, 1
- formaldehyde oxidation II (glutathione-dependent): 1, 4
- heterolactic fermentation: 1, 2
- Tyrosine metabolism: 1, 1
- Biosynthesis of unsaturated fatty acids: 1, 6
- ophiobolin F biosynthesis: 1, 2
- Selenocompound metabolism: 1, 1
- L-methionine salvage from L-homocysteine: 1, 1
- Styrene degradation: 1, 5
- trehalose biosynthesis I: 1, 1
- superpathway of histidine, purine, and pyrimidine biosynthesis: 1, 2
- 9-decynoate biosynthesis: 1, 4
- muropeptide degradation: 1, 3
- pyruvate fermentation to ethanol II: 1, 3
- superpathway of purine nucleotides de novo biosynthesis II: 1, 2
- aminopropanol phosphate biosynthesis II: 1, 3
- superpathway of fucose and rhamnose degradation: 1, 1
- thiamine diphosphate biosynthesis I (E. coli): 1, 1
- L-lysine degradation VII: 1, 0
- prenylated FMNH2 biosynthesis: 1, 1
- biotin biosynthesis II: 1, 3
- thiazole biosynthesis I (facultative anaerobic bacteria): 1, 2
- guanylyl molybdenum cofactor biosynthesis: 1, 1
- pyruvate fermentation to acetate and lactate I: 1, 9
- arsenic detoxification (yeast): 1, 4
- methylerythritol phosphate pathway I: 1, 3
- lipoate biosynthesis and incorporation III (Bacillus): 1, 2
- glycogen degradation I: 1, 3
- iron reduction and absorption: 1, 0

Biomass reaction GramNegativeBiomass auto biomass: 0.135407 GTP + 0.184355 L-Proline + 0.00280616 FMN + 0.427934 L-Alanine + 0.00280616 Co2+ + 0.0311453 Phosphatidylglycerol dioctadecanoyl + 0.00280616 10-Formyltetrahydrofolate + 0.00280616 UDP-N-acetylglucosamine + 0.00280616 GSH + 0.00280616 FAD + 0.00280616 Cu2+ + RNA transcription + 0.00280616 5-Methyltetrahydrofolate + 0.00280616 BIOT + 0.00280616 Fe2+ + 0.00280616 Siroheme + 0.375389 L-Leucine + 0.241799 L-Isoleucine + 0.50987 Glycine + 0.00280616 NAD + 0.00280616 Riboflavin + 0.219088 L-Glutamate + 0.120677 L-Tyrosine + DNA replication + 0.00280616 Sulfate + 0.00280616 Mg + 0.00280616 Calomide + 0.00280616 Putrescine + 0.015091 TTP + 0.0169494 dGTP + 0.0169494 dCTP + 0.00280616 Ubiquinone-8 + 0.285438 L-Lysine + 0.00280616 Tetrahydrofolate + 35.5403 H2O + 0.00280616 ACP + Protein biosynthesis + 0.00280616 Spermidine + 0.0761465 L-Cysteine + 0.200831 L-Aspartate + 0.00280616 Heme + 0.00280616 S-Adenosyl-L-methionine + 0.0250106 Bactoprenyl diphosphate + 0.00280616 K+ + 0.211073 L-Threonine + 0.0841036 CTP + 0.00280616 Cl- + 0.015091 dATP + 0.0908319 UTP + 0.00280616 Pyridoxal phosphate + 0.0311453 phosphatidylethanolamine dioctadecanoyl + 0.246697 L-Arginine + 0.00280616 Zn2+ + 0.00280616 2-Demethylmenaquinone 8 + 0.0250106 Peptidoglycan polymer (n subunits) + 40.1102 ATP + 0.00280616 Mn2+ + 0.200831 L-Asparagine + 0.219088 L-Glutamine + 0.0311453 Stearoylcardiolipin (B. subtilis) + 0.127801 L-Methionine + 0.0792636 L-Histidine + 0.154519 L-Phenylalanine + 0.00280616 fe3 + 0.00280616 Menaquinone 8 + 0.00280616 NADP + 0.0472019 L-Tryptophan + 0.00280616 TPP + 0.179456 L-Serine + 0.00280616 Ca2+ + 0.352233 L-Valine + 0.00280616 CoA + 0.0250106 core oligosaccharide lipid A => 0.0250106 Peptidoglycan polymer (n-1 subunits) + 39.9972 Phosphate + 40 ADP + Biomass + 0.00280616 Dimethylbenzimidazole + 40 H+ + 0.484599 PPi + 0.00280616 Cobinamide + 0.00280616 apo-ACP